# Exopolysaccharide biosynthesis - Neobacillus cucumis
KEGG pathway ncm00543
Organism: Neobacillus cucumis (Prokaryotes > Bacteria > Bacilli > Neobacillus)
Derived from the reference map by orthology, which does not show that the pathway is active here.
Only part of this genome's gene assignments is listed here.
Class: Metabolism > Glycan biosynthesis and metabolism

Genes:
- cysE (QNK12_00560): serine O-acetyltransferase [K00640; EC 2.3.1.30]
- QNK12_26910: MraY family glycosyltransferase [K02851; EC 2.7.8.33, 2.7.8.35]
- pgaC (QNK12_29240): poly-beta-1,6-N-acetyl-D-glucosamine synthase [K11936; EC 2.4.1.-]
